Redox Metabolism in Nocardiopsis gilva YIM 90087
Subsystem of EMBL GEMs Nocardiopsis gilva YIM 90087, a genome-scale metabolic model of Nocardiopsis gilva YIM 90087. It holds 6 reactions and 5 genes.
The model file names no subsystems; reactions are grouped by the subsystem or pathway that their identifiers have in BiGG, VMH, KEGG or MetaCyc, so a group may be only a fragment of its pathway.

reaction | equation | compartment | EC | gene rule | PMID
BMNMSHS | Mycothiol (reduced) + Bimane -> 2 H+ + Bimane conjugated mycothiol (mtb) | cytosol | - | - | -
CIGAMS: Cys-1D-myo-inositol 2-deoxy-D-glucopyranoside synthase | ATP + L-Cysteine + 1D-myo-inositol 2-deoxy-D-glucopyranoside -> AMP + 2 H+ + Diphosphate + Cys-1D-myo-inositol 2-deoxy-D-glucopyranoside | cytosol | - | WP_083919781.1 | -
MYCTR | NADP+ + 2 Mycothiol (reduced) <-> H+ + NADPH + Mycothiol (oxidized - dimer) | cytosol | - | WP_017618453.1 | -
MYCTR2 | Oxidized glutathione + 2 Mycothiol (reduced) <-> 2 Reduced glutathione + Mycothiol (oxidized - dimer) | cytosol | - | WP_017618453.1 | -
PRDX: Peroxidase (multiple substrates) | Hydrogen peroxide + Methanol -> Formaldehyde + 2 H2O | cytosol | 1.11.1.7 | WP_026125427.1 | -
ALDD1: Aldehyde dehydrogenase  formaldehyde  NAD | Formaldehyde + H2O + NAD+ -> Formate + 2 H+ + NADH | cytosol | 1.2.1.46 | WP_017618817.1 or WP_017619728.1 | -